Organism: Caulobacter vibrioides CB15. Proteins placed by automatic annotation (unreviewed entries).

Sub-pathway: D-ribose 5-phosphate from beta-D-ribopyranose
Step 2 of 2: ribokinase (EC 2.7.1.15). Genes: rbsK (CC_0950, Q9A9M6)
  D-ribose + ATP = D-ribose 5-phosphate + ADP + H(+) [RHEA:13697]

Pathway: D-ribose degradation (carbohydrate metabolism) in Caulobacter vibrioides CB15.
